# Protein biosynthesis > translation initiation > eIF2A-eIF5B initiator tRNA carrier complex

Organism: Chenopodium quinoa
Source: MapMan bin assignment (PLAZA 5.0)

Protein biosynthesis > translation initiation > eIF2A-eIF5B initiator tRNA carrier complex > component eIF2A (2):
- LOC110717422 (eukaryotic translation initiation factor 2A-like)
- LOC110738739 (eukaryotic translation initiation factor 2A-like)

Protein biosynthesis > translation initiation > eIF2A-eIF5B initiator tRNA carrier complex > Met-tRNA positioning component eIF5B (3):
AUR62028129 LOC110727073 LOC110727081

Identifier: 17.4.3
Parent bin: Protein biosynthesis > translation initiation
Child terms with annotated genes: Protein biosynthesis > translation initiation > eIF2A-eIF5B initiator tRNA carrier complex > component eIF2A (2); Protein biosynthesis > translation initiation > eIF2A-eIF5B initiator tRNA carrier complex > Met-tRNA positioning component eIF5B (3)
